EMBL GEMs Herbidospora sakaeratensis NBRC 102641: Inorganic Ion Transport and Metabolism
Organism: Herbidospora sakaeratensis NBRC 102641
30 reactions and 22 genes.
The model file names no subsystems; reactions are grouped by the subsystem or pathway that their identifiers have in BiGG, VMH, KEGG or MetaCyc, so a group may be only a fragment of its pathway.

reaction | equation | compartment | EC | gene rule | PMID
CLt3_2pp: Chloride transport out via proton antiport (2:1) (periplasm) | H+ [cytosol] + 2 Chloride [periplasm] => 2 Chloride [cytosol] + H+ [periplasm] | several | - | WP_062342389.1 | -
ENTERGLCT1: Glycosyl transferase | Enterochelin + UDPglucose => H+ + UDP + Enterobactin monoglycosylated | cytosol | - | WP_062333317.1 or WP_062333320.1 | -
ENTERGLCT2: Glycosyl transferase | UDPglucose + Enterobactin monoglycosylated => H+ + UDP + Salmochelin-S4 | cytosol | - | WP_062333317.1 or WP_062333320.1 | -
FDMO: FMNH2-dependent monooxygenase | Reduced FMN + Isethionic acid + O2 => FMN + Glycolaldehyde + H+ + H2O + Sulfite | cytosol | 1.14.14.5 | WP_062342527.1 or WP_062342682.1 | -
FDMO2: FMNH2-dependent monooxygenase (methanesulfonate) | Reduced FMN + Methanesulfonate + O2 => Formaldehyde + FMN + H+ + H2O + Sulfite | cytosol | 1.14.14.5 | WP_062342527.1 or WP_062342682.1 | -
FDMO3: FMNH2-dependent monooxygenase (ethanesulfonate) | Ethanesulfonate + Reduced FMN + O2 => Acetaldehyde + FMN + H+ + H2O + Sulfite | cytosol | - | WP_062342527.1 or WP_062342682.1 | -
FDMO4: FMNH2-dependent monooxygenase (butanesulfonate) | Butanesulfonate + Reduced FMN + O2 => Butanal + FMN + H+ + H2O + Sulfite | cytosol | 1.14.14.5 | WP_062342527.1 or WP_062342682.1 | -
FDMO6: FMNH2-dependent monooxygenase (sulfoacetate) | Reduced FMN + O2 + Sulfoacetate => FMN + Glyoxylate + H+ + H2O + Sulfite | cytosol | - | WP_062342527.1 or WP_062342682.1 | -
FE2abcpp: Iron (II) transport via ABC system (periplasm) | ATP [cytosol] + H2O [cytosol] + Fe2+ [periplasm] => ADP [cytosol] + Fe2+ [cytosol] + H+ [cytosol] + Phosphate [cytosol] | several | - | WP_062338985.1 | -
FE2t2pp: Iron (II) transport in via proton symport (periplasm) | Fe2+ [periplasm] + H+ [periplasm] => Fe2+ [cytosol] + H+ [cytosol] | several | - | WP_062331390.1 | -
FEENTERtex: Enterochelin transport (secretion periplasm) | Enterochelin [periplasm] + H+ [periplasm] => H+ [cytosol] + Enterochelin [extracellular space] | several | - | - | -
FEROpp: Ferroxidase | 4 Fe2+ + 4 H+ + O2 => 4 Fe3+ + 2 H2O | periplasm | 1.16.3.1 | WP_062332405.1 | -
MG2uabcpp: Magnesium (Mg+2) ABC transporter (ubtake, periplasm) | ATP [cytosol] + H2O [cytosol] + Magnesium [periplasm] => ADP [cytosol] + H+ [cytosol] + Magnesium [cytosol] + Phosphate [cytosol] | several | 3.6.3.2 | WP_062339051.1 | -
MN2t3pp: Manganese (Mn+2) transport out via proton antiport (periplasm) | Mn2+ [cytosol] + H+ [periplasm] => H+ [cytosol] + Mn2+ [periplasm] | several | - | WP_062340871.1 | -
NAt3_2pp: Sodium proton antiporter (H:NA is 2) (periplasm) | Sodium [cytosol] + 2 H+ [periplasm] => 2 H+ [cytosol] + Sodium [periplasm] | several | - | WP_062336572.1 or WP_083977347.1 | -
NAt3pp: Sodium transport out via proton antiport (cytoplasm to periplasm) | Sodium [cytosol] + H+ [periplasm] => H+ [cytosol] + Sodium [periplasm] | several | - | WP_062339650.1 or WP_083976963.1 | -
NH4tpp: Ammonia reversible transport (periplasm) | Ammonium [periplasm] <=> Ammonium [cytosol] | several | - | none (spontaneous) | -
O2tpp: O2 transport via diffusion (periplasm) | O2 [periplasm] <=> O2 [cytosol] | several | - | none (spontaneous) | -
PIt2rpp: Phosphate reversible transport via symport (periplasm) | H+ [periplasm] + Phosphate [periplasm] <=> H+ [cytosol] + Phosphate [cytosol] | several | - | WP_062338002.1 | -
SALCHS4tex: Salmochelin S4 transport secretion periplasm | H+ [periplasm] + Salmochelin-S4 [periplasm] => H+ [cytosol] + Salmochelin-S4 [extracellular space] | several | - | - | -
COBALT2t3pp: Cobalt (Co+2) transport out via proton antiport (periplasm) | Co2+ [cytosol] + H+ [periplasm] => H+ [cytosol] + Co2+ [periplasm] | several | - | WP_062340871.1 | -
COBALT2tpp: Cobalt transport in via permease (no H+) | Co2+ [periplasm] => Co2+ [cytosol] | several | - | - | -
Kt2pp: Potassium transport in via proton symport (periplasm) | H+ [periplasm] + Potassium [periplasm] => H+ [cytosol] + Potassium [cytosol] | several | - | WP_062334130.1 or WP_062337882.1 | -
Kt3pp: Potassium transport out via proton antiport (periplasm) | Potassium [cytosol] + H+ [periplasm] => H+ [cytosol] + Potassium [periplasm] | several | - | WP_062336925.1 | -
NI2t3pp: Nickle (Ni+2) transport out via proton antiport (periplasm) | Nickel [cytosol] + H+ [periplasm] => H+ [cytosol] + Nickel [periplasm] | several | - | WP_062340871.1 | -
NI2uabcpp: Nickel transport via ABC system (uptake, periplasm) | ATP [cytosol] + H2O [cytosol] + Nickel [periplasm] => ADP [cytosol] + H+ [cytosol] + Nickel [cytosol] + Phosphate [cytosol] | several | 3.6.3.24 | WP_062337884.1 and WP_062337886.1 and WP_062337888.1 | -
NO2t2rpp: Nitrite transport in via proton symport, reversible (periplasm) | H+ [periplasm] + Nitrite [periplasm] <=> H+ [cytosol] + Nitrite [cytosol] | several | - | - | -
NO3t7pp: Nitrate transport in via nitrite antiport (periplasm) | Nitrite [cytosol] + Nitrate [periplasm] => Nitrate [cytosol] + Nitrite [periplasm] | several | - | WP_062340294.1 | -
ZN2t3pp: Zinc (Zn+2) transport out via proton antiport (periplasm) | Zinc [cytosol] + H+ [periplasm] => H+ [cytosol] + Zinc [periplasm] | several | - | WP_062340871.1 | -
ZN2tpp: Zinc transport in via permease (no H+) | Zinc [periplasm] => Zinc [cytosol] | several | - | - | -